O-Antigen nucleotide sugar biosynthesis - Herbaspirillum sp. meg3
KEGG pathway hee00541
Organism: Herbaspirillum sp. meg3 (Prokaryotes > Bacteria > Betaproteobacteria > Herbaspirillum)
Derived from the reference map by orthology, which does not show that the pathway is active here.
Class: Metabolism > Glycan biosynthesis and metabolism

The O-antigen is a repetitive glycan polymer with a repeat unit of two to six sugar residues, and comprises the outermost and immunogenic domain of the lipopolysaccharide (map00540). Most of the sugar residues are derived from nucleotide sugars and the genes for their biosynthesis seem to be well conserved among Gram-negative bacterial species. They include UDP-sugars synthesized from Glc-1P via UDP-Glc or from GlcNAc-1P via UDP-GlcNAc, GDP-sugars synthesized from Fru-6P via GDP-Man, and dTDP-sugars and CDP-sugars synthesized from Glc-1P via dTDP-Glc and CDP-Glc, respectively. CMP-sugars are also synthesized from UDP-GlcNAc. The O-antigen nucleotide sugar biosynthesis genes often form gene clusters with glycosyltransferase genes and other processing genes such as for translocation and polymerization.

CMP-KDO biosynthesis, ribulose-5P => CMP-KDO (module M00063, complete in this genome)
1. D-Ribulose 5-phosphate <=> D-Arabinose 5-phosphate. D-Arabinose 5-phosphate <=> D-Ribulose 5-phosphate (R01530, EC 5.3.1.13). Catalysed by arabinose-5-phosphate isomerase: hmeg3_04050.
2. D-Arabinose 5-phosphate => 3-Deoxy-D-manno-octulosonate 8-phosphate. 3-Deoxy-D-manno-octulosonate 8-phosphate + Orthophosphate <=> Phosphoenolpyruvate + D-Arabinose 5-phosphate + H2O (R03254, EC 2.5.1.55). Catalysed by 2-dehydro-3-deoxyphosphooctonate aldolase (KDO 8-P synthase): hmeg3_09270.
3. 3-Deoxy-D-manno-octulosonate 8-phosphate => 3-Deoxy-D-manno-octulosonate. 3-Deoxy-D-manno-octulosonate 8-phosphate + H2O <=> 3-Deoxy-D-manno-octulosonate + Orthophosphate (R03350, EC 3.1.3.45). Catalysed by 3-deoxy-D-manno-octulosonate 8-phosphate phosphatase (KDO 8-P phosphatase): hmeg3_04045.
4. 3-Deoxy-D-manno-octulosonate => CMP-3-deoxy-D-manno-octulosonate. CTP + 3-Deoxy-D-manno-octulosonate <=> Diphosphate + CMP-3-deoxy-D-manno-octulosonate (R03351, EC 2.7.7.38). Catalysed by 3-deoxy-manno-octulosonate cytidylyltransferase (CMP-KDO synthetase): hmeg3_18385.

dTDP-L-Rha biosynthesis, Glc-1P => dTDP-L-Rha (module M00793, complete in this genome)
1. D-Glucose 1-phosphate => dTDP-glucose. dTTP + D-Glucose 1-phosphate <=> Diphosphate + dTDP-glucose (R02328, EC 2.7.7.24). Catalysed by glucose-1-phosphate thymidylyltransferase: rfbA (hmeg3_01975), rfbA (hmeg3_21355).
2. dTDP-glucose => dTDP-4-oxo-6-deoxy-D-glucose. dTDP-glucose <=> dTDP-4-oxo-6-deoxy-D-glucose + H2O (R06513, EC 4.2.1.46). Catalysed by dTDP-glucose 4,6-dehydratase: rfbB (hmeg3_01980).
3. dTDP-4-oxo-6-deoxy-D-glucose <=> dTDP-4-dehydro-beta-L-rhamnose (R06514, EC 5.1.3.13). Catalysed by dTDP-4-dehydrorhamnose 3,5-epimerase: rfbC (hmeg3_01970), rfbC (hmeg3_21260).
4. dTDP-4-dehydro-beta-L-rhamnose => dTDP-L-rhamnose. dTDP-L-rhamnose + NADP+ <=> dTDP-4-dehydro-beta-L-rhamnose + NADPH + H+ (R02777, EC 1.1.1.133). Catalysed by dTDP-4-dehydrorhamnose reductase: rfbD (hmeg3_01965).

UDP-GalNAcA biosynthesis, UDP-GlcNAc => UDP-GalNAcA (module M01036, complete in this genome)
1. UDP-N-acetyl-alpha-D-glucosamine => UDP-N-acetyl-2-amino-2-deoxy-D-glucuronate. UDP-N-acetyl-alpha-D-glucosamine + 2 NAD+ + H2O <=> UDP-N-acetyl-2-amino-2-deoxy-D-glucuronate + 2 NADH + 2 H+ (R00421, EC 1.1.1.136). Catalysed by UDP-N-acetyl-D-glucosamine/UDP-N-acetyl-D-galactosamine dehydrogenase: hmeg3_01910.
2. UDP-N-acetyl-2-amino-2-deoxy-D-glucuronate <=> UDP-N-acetyl-D-galactosaminuronic acid (R08706, EC 5.1.3.45). Catalysed by UDP-N-acetylglucosamine/UDP-N-acetyl-alpha-D-glucosaminouronate 4-epimerase: hmeg3_01905.
3. From the substrate of step 1: UDP-N-acetyl-alpha-D-glucosamine <=> UDP-N-acetyl-D-galactosamine (R00418, EC 5.1.3.7). Catalysed by UDP-N-acetylglucosamine/UDP-N-acetyl-alpha-D-glucosaminouronate 4-epimerase: hmeg3_01905.
4. UDP-N-acetyl-D-galactosamine => UDP-N-acetyl-D-galactosaminuronic acid. UDP-N-acetyl-D-galactosamine + 2 NAD+ + H2O <=> UDP-N-acetyl-D-galactosaminuronic acid + 2 NADH + 2 H+ (R06894, EC 1.1.1.-). Catalysed by UDP-N-acetyl-D-glucosamine/UDP-N-acetyl-D-galactosamine dehydrogenase: hmeg3_01910.

GDP-L-Fuc biosynthesis, GDP-Man => GDP-L-Fuc (module M01016, complete in this genome)
1. GDP-mannose => GDP-4-dehydro-6-deoxy-D-mannose. GDP-mannose <=> GDP-4-dehydro-6-deoxy-D-mannose + H2O (R00888, EC 4.2.1.47). Catalysed by GDPmannose 4,6-dehydratase: gmd (hmeg3_21350).
2. GDP-4-dehydro-6-deoxy-D-mannose => GDP-L-fucose. GDP-L-fucose + NADP+ <=> GDP-4-dehydro-6-deoxy-D-mannose + NADPH + H+ (R05692, EC 1.1.1.271). Catalysed by GDP-L-fucose synthase: hmeg3_21345.

ADP-LDmanHep biosynthesis, sedoheptulose-7P => ADP-LDmanHep (module M00064, partly present)
1. Sedoheptulose 7-phosphate <=> D-glycero-beta-D-manno-Heptose 7-phosphate (R05645, EC 5.3.1.28). Catalysed by D-sedoheptulose 7-phosphate isomerase: hmeg3_00765.
2. D-glycero-beta-D-manno-Heptose 7-phosphate => D-glycero-beta-D-manno-Heptose 1,7-bisphosphate. ATP + D-glycero-beta-D-manno-Heptose 7-phosphate <=> ADP + D-glycero-beta-D-manno-Heptose 1,7-bisphosphate (R05646, EC 2.7.1.167). Catalysed by D-glycero-beta-D-manno-heptose-7-phosphate kinase: rfaE1 (hmeg3_17940).
3. D-glycero-beta-D-manno-Heptose 1,7-bisphosphate => D-glycero-beta-D-manno-Heptose 1-phosphate. D-glycero-beta-D-manno-Heptose 1,7-bisphosphate + H2O <=> D-glycero-beta-D-manno-Heptose 1-phosphate + Orthophosphate (R05647, EC 3.1.3.82). Catalysed by D-glycero-D-manno-heptose 1,7-bisphosphate phosphatase: hmeg3_19860.
4. D-glycero-beta-D-manno-Heptose 1-phosphate => ADP-D-glycero-beta-D-manno-heptose. ATP + D-glycero-beta-D-manno-Heptose 1-phosphate <=> Diphosphate + ADP-D-glycero-beta-D-manno-heptose (R05644, EC 2.7.7.70). Catalysed by D-glycero-beta-D-manno-heptose 1-phosphate adenylyltransferase: rfaE2 (hmeg3_03235).
5. ADP-D-glycero-beta-D-manno-heptose => ADP-L-glycero-beta-D-manno-heptose. Reaction R05176. No gene is listed for this step.

CDP-Abe biosynthesis, Glc-1P => CDP-Abe (module M01030, partly present)
1. D-Glucose 1-phosphate <=> CDP-glucose. CTP + D-Glucose 1-phosphate <=> Diphosphate + CDP-glucose (R00956, EC 2.7.7.33). Catalysed by glucose-1-phosphate cytidylyltransferase: rfbF (hmeg3_21270).
2. CDP-glucose => CDP-4-dehydro-6-deoxy-D-glucose. CDP-glucose <=> CDP-4-dehydro-6-deoxy-D-glucose + H2O (R02426, EC 4.2.1.45). Catalysed by CDP-glucose 4,6-dehydratase: rfbG (hmeg3_01990), rfbG (hmeg3_21265).
3. CDP-4-dehydro-6-deoxy-D-glucose => CDP-4-dehydro-3,6-dideoxy-D-glucose. CDP-4-dehydro-3,6-dideoxy-D-glucose + NAD+ + H2O <=> CDP-4-dehydro-6-deoxy-D-glucose + NADH + H+ (R03391, EC 1.17.1.1). Catalysed by CDP-4-dehydro-6-deoxyglucose reductase, E3: hmeg3_01315, hmeg3_17460. Alternatively: CDP-4-dehydro-3,6-dideoxy-D-glucose + NADP+ + H2O <=> CDP-4-dehydro-6-deoxy-D-glucose + NADPH + H+ (R03392, EC 1.17.1.1). Catalysed by CDP-4-dehydro-6-deoxyglucose reductase, E3: hmeg3_01315, hmeg3_17460.
4. CDP-4-dehydro-3,6-dideoxy-D-glucose => CDP-abequose. Reaction R08711. No gene is listed for this step.

Und-P-alpha-L-Ara4N biosynthesis, UDP-Glc => UDP-L-Ara4FN => Und-P-alpha-L-Ara4N (module M00761, partly present)
1. UDP-glucose => UDP-glucuronate. UDP-glucose + H2O + 2 NAD+ <=> UDP-glucuronate + 2 NADH + 2 H+ (R00286, EC 1.1.1.22). Catalysed by UDPglucose 6-dehydrogenase: hmeg3_17945.
2. UDP-glucuronate => UDP-L-Ara4O. Reaction R07658. No gene is listed for this step.
3. UDP-L-Ara4O => UDP-L-Ara4N. Reaction R07659. No gene is listed for this step.
4. UDP-L-Ara4N => UDP-L-Ara4FN. Reaction R07660. No gene is listed for this step.
5. UDP-L-Ara4FN => Undecaprenyl phosphate alpha-L-Ara4FN. UDP-L-Ara4FN + di-trans,poly-cis-Undecaprenyl phosphate <=> Undecaprenyl phosphate alpha-L-Ara4FN + UDP (R07661, EC 2.4.2.53). Catalysed by undecaprenyl-phosphate 4-deoxy-4-formamido-L-arabinose transferase: hmeg3_08440.
6. Undecaprenyl phosphate alpha-L-Ara4FN => Undecaprenyl phosphate alpha-L-Ara4N. Undecaprenyl phosphate alpha-L-Ara4FN + H2O <=> Undecaprenyl phosphate alpha-L-Ara4N + Formate (R07662, EC 3.5.1.-). Catalysed by undecaprenyl phosphate-alpha-L-ara4FN deformylase: hmeg3_08425.

GDP-DDmanHep biosynthesis, sedoheptulose-7P => GDP-DDmanHep (module M01028, partly present)
1. Sedoheptulose 7-phosphate <=> D-glycero-alpha-D-manno-Heptose 7-phosphate (R09769, EC 5.3.1.28). Catalysed by D-sedoheptulose 7-phosphate isomerase: hmeg3_00765.
2. D-glycero-alpha-D-manno-Heptose 7-phosphate => D-glycero-alpha-D-manno-Heptose 1,7-bisphosphate. Reaction R09770. No gene is listed for this step.
3. D-glycero-alpha-D-manno-Heptose 1,7-bisphosphate => D-glycero-alpha-D-manno-Heptose 1-phosphate. D-glycero-alpha-D-manno-Heptose 1,7-bisphosphate + H2O <=> D-glycero-alpha-D-manno-Heptose 1-phosphate + Orthophosphate (R09771, EC 3.1.3.83). Catalysed by D-glycero-D-manno-heptose 1,7-bisphosphate phosphatase: hmeg3_19860.
4. D-glycero-alpha-D-manno-Heptose 1-phosphate => GDP-D-glycero-alpha-D-manno-heptose. Reaction R09772. No gene is listed for this step.

Further reactions
  UDP-N-acetyl-alpha-D-glucosamine => UDP-2-acetamido-2,6-dideoxy-beta-L-arabino-hexos-4-ulose. UDP-N-acetyl-alpha-D-glucosamine <=> UDP-2-acetamido-2,6-dideoxy-beta-L-arabino-hexos-4-ulose + H2O (R09697, EC 4.2.1.115). Catalysed by UDP-N-acetylglucosamine 4,6-dehydratase: pseB (hmeg3_21310).
  UDP-N-acetyl-alpha-D-glucosamine => UDP-2-acetamido-4-dehydro-2,6-dideoxyglucose. UDP-N-acetyl-alpha-D-glucosamine <=> UDP-2-acetamido-4-dehydro-2,6-dideoxyglucose + H2O (R10266, EC 4.2.1.135). Catalysed by UDP-N-acetylglucosamine 4,6-dehydratase: hmeg3_21185.
  D-Mannose 1-phosphate <=> GDP-mannose. GTP + D-Mannose 1-phosphate <=> Diphosphate + GDP-mannose (R00885, EC 2.7.7.13). Catalysed by mannose-1-phosphate guanylyltransferase / mannose-6-phosphate isomerase: hmeg3_17925.
  D-Glucose 1-phosphate <=> UDP-glucose. UTP + D-Glucose 1-phosphate <=> Diphosphate + UDP-glucose (R00289, EC 2.7.7.9). Catalysed by UTP--glucose-1-phosphate uridylyltransferase: galU (hmeg3_09890), galU (hmeg3_12500).
  N-Acetyl-alpha-D-glucosamine 1-phosphate => UDP-N-acetyl-alpha-D-glucosamine. UTP + N-Acetyl-alpha-D-glucosamine 1-phosphate <=> Diphosphate + UDP-N-acetyl-alpha-D-glucosamine (R00416, EC 2.7.7.23). Catalysed by bifunctional UDP-N-acetylglucosamine pyrophosphorylase / glucosamine-1-phosphate N-acetyltransferase: glmU (hmeg3_01900).

Compounds on the reference map, across all species
UDP-glucose; UDP-N-acetyl-alpha-D-glucosamine; UDP-alpha-D-galactose; D-Fructose 6-phosphate; GDP-mannose; D-Glucose 1-phosphate; CMP-N-acetylneuraminate; UDP-glucuronate; UDP-N-acetyl-D-galactosamine; N-Acetylneuraminate; D-Mannose 6-phosphate; GDP-L-fucose; CDP-glucose; UDP-D-galacturonate; D-Mannose 1-phosphate; N-Acetyl-D-mannosamine; dTDP-4-dehydro-beta-L-rhamnose; dTDP-glucose; UDP-N-acetyl-D-mannosamine; CDP-4-dehydro-6-deoxy-D-glucose; GDP-4-dehydro-6-deoxy-D-mannose; CDP-abequose; UDP-L-iduronate; GDP-6-deoxy-D-talose; GDP-6-deoxy-D-mannose; dTDP-6-deoxy-beta-L-talose; dTDP-L-rhamnose; CDP-3,6-dideoxy-D-glucose; CDP-3,6-dideoxy-D-mannose; UDP-alpha-D-galactofuranose; dTDP-4-amino-4,6-dideoxy-D-glucose; CDP-4-dehydro-3,6-dideoxy-D-glucose; dTDP-4-amino-4,6-dideoxy-D-galactose; N-Acetyl-alpha-D-glucosamine 1-phosphate; UDP-N-acetyl-2-amino-2-deoxy-D-glucuronate; UDP-2-acetamido-4-dehydro-2,6-dideoxyglucose; UDP-2-acetamido-4-amino-2,4,6-trideoxy-alpha-D-glucose; dTDP-4-acetamido-4,6-dideoxy-D-glucose; UDP-N-acetyl-D-mannosaminouronate; dTDP-D-fucose; dTDP-4-oxo-6-deoxy-D-glucose; dTDP-3-oxo-6-deoxy-D-glucose; dTDP-3-amino-3,6-dideoxy-D-glucose; UDP-N-acetyl-D-galactosaminuronic acid; CDP-4-dehydro-3,6-dideoxy-D-glucose epimer; CDP-ascarylose; UDP-2,3-diacetamido-2,3-dideoxy-alpha-D-glucuronate; UDP-2,3-diacetamido-2,3-dideoxy-alpha-D-mannuronate; UDP-2-acetamido-2,6-dideoxy-beta-L-arabino-hexos-4-ulose; dTDP-3-amino-3,6-dideoxy-alpha-D-galactopyranose; dTDP-3-dehydro-6-deoxy-alpha-D-galactopyranose; UDP-4-amino-4,6-dideoxy-N-acetyl-beta-L-altrosamine; UDP-2,4-bis(acetamido)-2,4,6-trideoxy-beta-L-altropyranose; 2,4-Bis(acetamido)-2,4,6-trideoxy-beta-L-altropyranose; Pseudaminic acid; CMP-pseudaminic acid; dTDP-3-acetamido-3,6-dideoxy-alpha-D-galactopyranose; UDP-2-acetamido-3-amino-2,3-dideoxy-alpha-D-glucuronate; UDP-2-acetamido-2-deoxy-alpha-D-ribo-hex-3-uluronate; dTDP-4-acetamido-4,6-dideoxy-alpha-D-galactose; GDP-4-dehydro-3,6-dideoxy-alpha-D-mannose; GDP-beta-L-colitose; GDP-4-amino-4,6-dideoxy-alpha-D-mannose; GDP-4-acetamido-4,6-dideoxy-alpha-D-mannose; dTDP-alpha-D-fucofuranose; UDP-2-acetamido-2,6-dideoxy-beta-L-talose; UDP-2-acetamido-2,6-dideoxy-beta-L-lyxo-4-hexulose; UDP-N-acetyl-beta-L-fucosamine; UDP-2-acetamido-2-deoxy-alpha-D-galacturonamide; UDP-2,3-dideoxy-2-acetamido-3-acetamidino-alpha-D-mannuronic acid; UDP-2-acetamido-4-(D-alanylamino)-2,4,6-trideoxy-alpha-D-glucopyranose; UDP-2-acetamido-4-(D-alanylamino)-2,4,6-trideoxy-alpha-D-mannopyranose; 2-Acetamido-4-(D-alanylamino)-2,4,6-trideoxy-D-mannopyranose; 5-N-Acetyl-7-N-(D-alanyl)-legionaminic acid; CMP-5-N-acetyl-7-N-(D-alanyl)-legionaminic acid; UDP-2,4-diacetamido-2,4,6-trideoxy-beta-L-idose; UDP-2,4-diacetamido-2,4,6-trideoxy-beta-L-gulose; 2,4-Diacetamido-2,4,6-trideoxy-beta-L-gulose; 5,7-Diacetamido-3,5,7,9-tetradeoxy-L-glycero-D-galacto-non-2-ulosonic acid; CMP-5,7-diacetamido-3,5,7,9-tetradeoxy-L-glycero-D-galacto-non-2-ulosonic acid; dTDP-3-acetamido-3,6-dideoxy-alpha-D-glucose; UDP-2-acetamido-2,6-dideoxy-beta-L-mannose; UDP-2-acetamido-2,6-dideoxy-beta-L-glucose; UDP-2-acetamido-2,6-dideoxy-alpha-D-galactose; UDP-2-acetamido-2,6-dideoxy-alpha-D-glucose; UDP-2,6-dideoxy-2-acetamidino-beta-L-galactose; UDP-4-amino-4,6-dideoxy-N-acetyl-beta-L-idosamine; GDP-N-formyl-alpha-D-perosamine; UDP-2-acetamido-4-amino-2,4,6-trideoxy-D-galactose; UDP-2-acetamido-2-deoxy-L-altruronic acid

Modules complete in this genome
  CMP-KDO biosynthesis, ribulose-5P => CMP-KDO (M00063)
  dTDP-L-Rha biosynthesis, Glc-1P => dTDP-L-Rha (M00793)
  GDP-L-Fuc biosynthesis, GDP-Man => GDP-L-Fuc (M01016)
  UDP-GalNAcA biosynthesis, UDP-GlcNAc => UDP-GalNAcA (M01036)

Related pathways
  Amino sugar and nucleotide sugar metabolism
